MapMan bin: Protein modification > phosphorylation > TKL protein kinase superfamily > protein kinase (C-Lectin)
Species: Trochodendron aralioides
Database: MapMan bin assignment (PLAZA 5.0)
Identifier: 18.4.1.27
Parent bin: Protein modification > phosphorylation > TKL protein kinase superfamily

Genes assigned to this bin (1):
- TAR374G0981
